Glycerol degradation via glycerol kinase pathway in Rhodococcus rhodnii LMG 5362

Class: Polyol metabolism. Proteins placed by automatic annotation (unreviewed entries).

Sub-pathway: sn-glycerol 3-phosphate from glycerol
Step 1 of 1: glycerol kinase (EC 2.7.1.30). Genes: glpK (Rrhod_3226, R7WJG5)
  glycerol + ATP = sn-glycerol 3-phosphate + ADP + H(+) [RHEA:21644]
